Corynebacterium-Pseudopelargi (paromita98/RECONSTRUCTION-OF-GENOME-SCALE-METABOLIC-MODEL): siroheme biosynthesis
Organism: Corynebacterium pseudopelargi
3 reactions.

1. S-Adenosyl-L-methionine:uroporphyrin-III C-methyltransferase, EC 2.1.1.107
   2 S-Adenosyl-L-methionine + UroporphyrinogenIII <-> H+ + 2 S-Adenosyl-homocysteine + Precorrin 2  (cytosol)

2. S-adenosyl-L-methionine:uroporphyrinogen-III C-methyltransferase, EC 2.1.1.107
   S-Adenosyl-L-methionine + UroporphyrinogenIII <-> H+ + S-Adenosyl-homocysteine + Precorrin 1  (cytosol)

3. S-adenosyl-L-methionine:precorrin-1 C-methyltransferase, EC 2.1.1.107
   S-Adenosyl-L-methionine + Precorrin 1 <-> S-Adenosyl-homocysteine + Precorrin 2  (cytosol)